MapMan bin: Protein biosynthesis > ribosome biogenesis > large ribosomal subunit (LSU) > LSU processome > pre-60S ribosomal subunit nuclear assembly > assembly factor (NOP4)
Species: Eragrostis curvula
Database: MapMan bin assignment (PLAZA 5.0)
Identifier: 17.1.2.2.1.2
Parent bin: Protein biosynthesis > ribosome biogenesis > large ribosomal subunit (LSU) > LSU processome > pre-60S ribosomal subunit nuclear assembly

Genes assigned to this bin (2):
- EJB05_03991
- EJB05_04093
